Organism: Syntrophobotulus glycolicus DSM 8271. Proteins placed by automatic annotation (unreviewed entries).

Member. Genes: Sgly_2124 (F0T271)
  C-terminal L-cysteinyl-[HypE protein] + carbamoyl phosphate + ATP + H2O = C-terminal S-carboxamide-L-cysteinyl-[HypE protein] + AMP + phosphate + diphosphate + H(+) [RHEA:55636]

Pathway: [NiFe] hydrogenase maturation (protein modification) in Syntrophobotulus glycolicus DSM 8271.
